Serine biosynthesis in Aquibium microcysteis NIBR3

Genome GCF_014495845.1 (Alphaproteobacteria); 4 of 4 orthologous groups present.

- SerA, Phosphoglycerate dehydrogenase (COG0111; EC 1.1.1.95): IAI54_RS02185 (WP_187970800.1, 309 aa), IAI54_RS13375 (WP_235679407.1, 321 aa), IAI54_RS17425 (WP_187968396.1, 532 aa), IAI54_RS20830 (WP_187969009.1, 315 aa)
  (2R)-3-phosphoglycerate + NAD(+) = 3-phosphooxypyruvate + NADH + H(+)
- SerC, Phosphoserine aminotransferase (COG1932; EC 2.6.1.52): IAI54_RS17430 (WP_187968397.1, 390 aa)
  (1) O-phospho-L-serine + 2-oxoglutarate = 3-phosphooxypyruvate + L-glutamate. (2) 4-(phosphooxy)-L-threonine + 2-oxoglutarate = (R)-3-hydroxy-2-oxo-4-phosphooxybutanoate + L-glutamate
- SerB, Phosphoserine phosphatase (COG0560; EC 3.1.3.3): IAI54_RS03585 (WP_187971055.1, 295 aa)
  (1) O-phospho-L-serine + H2O = L-serine + phosphate. (2) O-phospho-D-serine + H2O = D-serine + phosphate
- GlyA, Glycine/serine hydroxymethyltransferase (COG0112; EC 2.1.2.1): IAI54_RS00330 (WP_187970486.1, 437 aa)
  (6R)-5,10-methylene-5,6,7,8-tetrahydrofolate + glycine + H2O = (6S)-5,6,7,8-tetrahydrofolate + L-serine
